Organism: Pedionomus torquatus. Proteins placed by automatic annotation (unreviewed entries).

Sub-pathway: L-serine from 3-phospho-D-glycerate
Step 2 of 3: phosphoserine transaminase (EC 2.6.1.52). Genes: Psat1 (PEDTOR_R09651, A0A7K6NDF1)
  O-phospho-L-serine + 2-oxoglutarate = 3-phosphooxypyruvate + L-glutamate [RHEA:14329]
Step 3 of 3: phosphoserine phosphatase (EC 3.1.3.3). Genes: Psph (PEDTOR_R06594, A0A7K6N9E2)
  O-phospho-D-serine + H2O = D-serine + phosphate [RHEA:24873]
  O-phospho-L-serine + H2O = L-serine + phosphate [RHEA:21208]

Pathway: L-serine biosynthesis (amino-acid biosynthesis) in Pedionomus torquatus.
